Organism: Agrobacterium fabrum str. C58. Proteins placed by automatic annotation (unreviewed entries).

Other members. Genes: betI (Atu2059, Q7CXZ1)

Pathway: betaine biosynthesis via choline pathway (amine and polyamine biosynthesis) in Agrobacterium fabrum str. C58.
